Protein homeostasis > ubiquitin-proteasome system > ubiquitin-fold protein conjugation > ubiquitin conjugation (ubiquitylation) > ubiquitin-ligase E3 activities > RBR-type E3 ligase activities > E3 ubiquitin ligase (ARA54)
Helianthus annuus, MapMan bin assignment (PLAZA 5.0)

Identifier: 19.2.2.1.4.4.2
Parent bin: Protein homeostasis > ubiquitin-proteasome system > ubiquitin-fold protein conjugation > ubiquitin conjugation (ubiquitylation) > ubiquitin-ligase E3 activities > RBR-type E3 ligase activities

Genes assigned to this bin (2):
- HanXRQChr17g0538241
- HanXRQChr17g0538251
